Tetrahydrofolate biosynthesis in Mytilus coruscus

Class: Cofactor biosynthesis. Proteins placed by automatic annotation (unreviewed entries).

Sub-pathway: 5,6,7,8-tetrahydrofolate from 7,8-dihydrofolate
Step 1 of 1: thymidylate synthase (EC 2.1.1.45). Genes: MCOR_40808 (A0A6J8DH25)
  dUMP + (6R)-5,10-methylene-5,6,7,8-tetrahydrofolate = 7,8-dihydrofolate + dTMP [RHEA:12104]
Step 1 of 1: dihydrofolate reductase (EC 1.5.1.3). Genes: MCOR_47756 (A0A6J8E626)
  (6S)-5,6,7,8-tetrahydrofolate + NADP(+) = 7,8-dihydrofolate + NADPH + H(+) [RHEA:15009]
